A KEGG organism pathway
Organism: Nocardiopsis changdeensis (Prokaryotes > Bacteria > Actinomycetota > Nocardiopsis)
Derived from the reference map by orthology, which does not show that the pathway is active here.

Reactions
  2-Oxo-2,3-dihydrofuran-5-acetate => 3-Oxoadipate. 2-Oxo-2,3-dihydrofuran-5-acetate + H2O <=> 3-Oxoadipate (R02991, EC 3.1.1.24). Catalysed by 3-oxoadipate enol-lactonase: pcaD (KGD84_16760), KGD84_01305, KGD84_01630; 3-oxoadipate enol-lactonase / 4-carboxymuconolactone decarboxylase: pcaC (KGD84_19545).
  Catechol => 2-Hydroxymuconate semialdehyde. Catechol + Oxygen <=> 2-Hydroxymuconate semialdehyde (R00816, EC 1.13.11.2). Catalysed by catechol 2,3-dioxygenase: KGD84_19450.
  2-Hydroxy-2,4-pentadienoate => 4-Hydroxy-2-oxopentanoate. 2-Hydroxy-2,4-pentadienoate + H2O <=> 4-Hydroxy-2-oxopentanoate (R02601, EC 4.2.1.80). Catalysed by 2-keto-4-pentenoate hydratase: KGD84_13120.
  2-Hydroxymuconate <=> gamma-Oxalocrotonate (R03966, EC 5.3.2.6). Catalysed by 4-oxalocrotonate tautomerase: KGD84_19785.
  3-Oxoadipyl-CoA => Succinyl-CoA + Acetyl-CoA. Succinyl-CoA + Acetyl-CoA <=> CoA + 3-Oxoadipyl-CoA (R00829, EC 2.3.1.16). Catalysed by acetyl-CoA acyltransferase: KGD84_11215, KGD84_13135, KGD84_03875.
  3,4-Dihydroxybenzoate => 3-Carboxy-cis,cis-muconate. 3,4-Dihydroxybenzoate + Oxygen <=> 3-Carboxy-cis,cis-muconate (R01631, EC 1.13.11.3). Catalysed by protocatechuate 3,4-dioxygenase, alpha subunit: pcaG (KGD84_19535); protocatechuate 3,4-dioxygenase, beta subunit: pcaH (KGD84_19530).
  3-Carboxy-cis,cis-muconate => 2-Carboxy-2,5-dihydro-5-oxofuran-2-acetate. 2-Carboxy-2,5-dihydro-5-oxofuran-2-acetate <=> 3-Carboxy-cis,cis-muconate (R03307, EC 5.5.1.2). Catalysed by 3-carboxy-cis,cis-muconate cycloisomerase: KGD84_19540.
  2-Carboxy-2,5-dihydro-5-oxofuran-2-acetate <=> 2-Oxo-2,3-dihydrofuran-5-acetate. 2-Carboxy-2,5-dihydro-5-oxofuran-2-acetate <=> 2-Oxo-2,3-dihydrofuran-5-acetate + CO2 (R03470, EC 4.1.1.44). Catalysed by 3-oxoadipate enol-lactonase / 4-carboxymuconolactone decarboxylase: pcaC.
  Parapyruvate => Pyruvate. Parapyruvate <=> 2 Pyruvate (R00008, EC 4.1.3.17). Catalysed by 4-hydroxy-4-methyl-2-oxoglutarate aldolase: KGD84_21430.
  4-Hydroxybenzoate <=> 3,4-Dihydroxybenzoate. 4-Hydroxybenzoate + Oxygen + NADPH + H+ <=> 3,4-Dihydroxybenzoate + NADP+ + H2O (R01298, EC 1.14.13.2). Catalysed by p-hydroxybenzoate 3-monooxygenase: KGD84_19520.
  3-Oxopimeloyl-CoA => Glutaryl-CoA. 3-Oxopimeloyl-CoA + CoA <=> Glutaryl-CoA + Acetyl-CoA (R05586, EC 2.3.1.16). Catalysed by acetyl-CoA acyltransferase: KGD84_11215, KGD84_13135, KGD84_03875.
  Glutaryl-CoA => Crotonoyl-CoA. Glutaryl-CoA + Electron-transferring flavoprotein <=> Crotonoyl-CoA + Reduced electron-transferring flavoprotein + CO2 (R02488, EC 1.3.8.6). Catalysed by glutaryl-CoA dehydrogenase: KGD84_23220.
  Crotonoyl-CoA => (S)-3-Hydroxybutanoyl-CoA. (S)-3-Hydroxybutanoyl-CoA <=> Crotonoyl-CoA + H2O (R03026, EC 4.2.1.17). Catalysed by enoyl-CoA hydratase: KGD84_26260.
  (S)-3-Hydroxybutanoyl-CoA => Acetoacetyl-CoA. (S)-3-Hydroxybutanoyl-CoA + NADP+ <=> Acetoacetyl-CoA + NADPH + H+ (R01976, EC 1.1.1.157). Catalysed by 3-hydroxybutyryl-CoA dehydrogenase: KGD84_13630, KGD84_25725.
  Acetoacetyl-CoA => Acetyl-CoA. 2 Acetyl-CoA <=> CoA + Acetoacetyl-CoA (R00238, EC 2.3.1.16, 2.3.1.9). Catalysed by acetyl-CoA C-acetyltransferase: KGD84_25695, KGD84_27345, KGD84_03875; acetyl-CoA acyltransferase: KGD84_11215, KGD84_13135, KGD84_03875.
  4-Carboxy-4-hydroxy-2-oxoadipate <=> Oxaloacetate + Pyruvate (R00350, EC 4.1.3.17). Catalysed by 4-hydroxy-4-methyl-2-oxoglutarate aldolase: KGD84_21430.
  3-Sulfocatechol => 2-Hydroxymuconate. 3-Sulfocatechol + Oxygen + H2O <=> 2-Hydroxymuconate + Sulfite (R07795, EC 1.13.11.2). Catalysed by catechol 2,3-dioxygenase: KGD84_19450.

Compounds on the reference map, across all species
Pyruvate; Acetyl-CoA; Oxaloacetate; Acetaldehyde; Catechol; Succinyl-CoA; Phenol; 4-Hydroxybenzoate; Benzoate; 2,3-Dihydroxybenzoate; 3,4-Dihydroxybenzoate; Acetoacetyl-CoA; Benzoyl-CoA; Glutaryl-CoA; Hydroquinone; 3-Hydroxybenzoate; 2-Hydroxy-2,4-pentadienoate; 2,5-Dihydroxybenzoate; 2-Hydroxymuconate semialdehyde; 3-Oxoadipate; Crotonoyl-CoA; Pimeloyl-CoA; (S)-3-Hydroxybutanoyl-CoA; 3-Carboxy-cis,cis-muconate; 2-Carboxy-2,5-dihydro-5-oxofuran-2-acetate; Benzene; Resorcinol; 2-Maleylacetate; 3-Oxoadipyl-CoA; Glutaconyl-1-CoA; cis,cis-Muconate; 2-Hydroxymuconate; 4-Methoxybenzoate; Benzene-1,2,4-triol; 4-Hydroxybenzoyl-CoA; gamma-Oxalocrotonate; 2-Oxo-2,3-dihydrofuran-5-acetate; 4-Hydroxy-2-oxopentanoate; 2-Pyrone-4,6-dicarboxylate; 3-Hydroxy-cis,cis-muconate; 4-Oxocyclohexanecarboxylate; cis-1,2-Dihydrobenzene-1,2-diol; 4-Carboxy-4-hydroxy-2-oxoadipate; (1E,3E)-4-Hydroxybuta-1,3-diene-1,2,4-tricarboxylate; trans-4-Hydroxycyclohexanecarboxylate; (1E)-4-Oxobut-1-ene-1,2,4-tricarboxylate; 3-Carboxy-2-hydroxymuconate semialdehyde; 4-Carboxy-2-hydroxymuconate semialdehyde; 3-Carboxy-2,5-dihydro-5-oxofuran-2-acetate; 2-Hydroxy-2-hydropyrone-4,6-dicarboxylate; Parapyruvate; 4-Methylene-2-oxoglutarate; (1R,6S)-1,6-Dihydroxycyclohexa-2,4-diene-1-carboxylate; Cyclohexa-1,5-diene-1-carbonyl-CoA; 2-Aminobenzenesulfonate; 3-Sulfocatechol; 3-Hydroxypimeloyl-CoA; 3-Oxopimeloyl-CoA; 6-Carboxyhex-2-enoyl-CoA; 6-Hydroxycyclohex-1-ene-1-carbonyl-CoA; Cyclohexa-2,5-diene-1-carbonyl-CoA; Cyclohexa-1,4-diene-1-carbonyl-CoA; Cyclohex-1-ene-1-carbonyl-CoA; 2-Hydroxycyclohexane-1-carbonyl-CoA; 2-Oxocyclohexane-1-carbonyl-CoA; 6-Oxocyclohex-1-ene-1-carbonyl-CoA; Cyclohexane-1-carboxylate; Cyclohexane-1-carbonyl-CoA; 5-Carboxy-2-pentenoyl-CoA; (S)-5-Oxo-2,5-dihydrofuran-2-acetate; 3,4-Didehydroadipyl-CoA; 3,4-Didehydroadipyl-CoA semialdehyde; 2,3-Epoxy-2,3-dihydrobenzoyl-CoA; 2,6-Dihydroxybenzoate; cis-4-Hydroxycyclohexane-1-carboxylate; 4-Oxocyclohex-2-ene-1-carboxylate; 4-Oxocyclohex-2,5-dienecarboxylate

The pathway described above: Benzoate degradation - Nocardiopsis changdeensis
KEGG pathway ncg00362
Class: Metabolism > Xenobiotics biodegradation and metabolism

Related pathways
  Glycolysis / Gluconeogenesis; Citrate cycle (TCA cycle); Tyrosine metabolism; Phenylalanine metabolism; Chlorocyclohexane and chlorobenzene degradation; Aminobenzoate degradation; Folate biosynthesis
